Organism: Mycolicibacterium wolinskyi. Proteins placed by automatic annotation (unreviewed entries).

Other members. Genes: AFM11_26800 (A0A132PFY5)

Pathway: cell wall polysaccharide biosynthesis (cell wall biogenesis) in Mycolicibacterium wolinskyi.
